One subsystem of phaeogem Halopteris paniculata, a genome-scale metabolic model of Halopteris paniculata: 3 reactions and 9 genes.

1. ATP:sulfate adenylyltransferase
   ATP + H+ + sulfate <-> adenosine 5'-phosphosulfate + diphosphate  (cytosol)
   Genes: (H_paniculata_contig77_15710_1) or (H_paniculata_contig7389_15361_1) or (H_paniculata_contig1070_448_1) or (H_paniculata_contig1642_3666_1 and H_paniculata_contig5549_13046_1) or (H_paniculata_contig20051_5156_1) or (H_paniculata_contig5549_13046_1)

2. AMP,sulfite:thioredoxin-disulfide oxidoreductase (adenosine-5'-phosphosulfate-forming)
   adenosine 5'-phosphosulfate + a reduced thioredoxin -> sulfite + AMP + an oxidized thioredoxin + 2 H+  (cytosol)
   Genes: H_paniculata_contig5546_13037_1

3. hydrogen-sulfide:NADP+ oxidoreductase
   sulfite + 3 NADPH + 5 H+ -> hydrogen sulfide + 3 NADP+ + 3 H2O  (cytosol)
   Genes: (H_paniculata_contig10200_155_1) or (H_paniculata_contig1184_1179_1)

Genes: H_paniculata_contig5546_13037_1, H_paniculata_contig77_15710_1, H_paniculata_contig7389_15361_1, H_paniculata_contig1070_448_1, H_paniculata_contig1642_3666_1, H_paniculata_contig5549_13046_1, H_paniculata_contig20051_5156_1, H_paniculata_contig10200_155_1, H_paniculata_contig1184_1179_1

Subsystem: assimilatory sulfate reduction III